Organism: Erwinia psidii. Proteins placed by automatic annotation (unreviewed entries).

Sub-pathway: GMP from XMP (L-Gln route)
Step 1 of 1: GMP synthase (glutamine-hydrolyzing) (EC 6.3.5.2). Genes: guaA (EB241_02010, A0A3N6SMI6)
  XMP + L-glutamine + ATP + H2O = GMP + L-glutamate + AMP + diphosphate + 2 H(+) [RHEA:11680]

Pathway: GMP biosynthesis (purine metabolism) in Erwinia psidii.
